One subsystem of EMBL GEMs Photobacterium kishitanii ATCC BAA 1194, a genome-scale metabolic model of Photobacterium kishitanii ATCC BAA 1194: 3 reactions and 3 genes.
The model file names no subsystems; reactions are grouped by the subsystem or pathway that their identifiers have in BiGG, VMH, KEGG or MetaCyc, so a group may be only a fragment of its pathway.

1. Glycolate oxidase, EC 1.1.3.15
   Glycolate + O2 -> Glyoxylate + Hydrogen peroxide  (cytosol)
   Genes: WP_045045824.1

2. Glyoxylate oxidase
   Glyoxylate + H2O + NAD+ -> 2 H+ + NADH + Oxalate  (cytosol)
   Genes: WP_045045034.1

3. Serine-glyoxilate aminotransferase, EC 2.6.1.45
   Glyoxylate + L-Serine <-> Glycine + Hydroxypyruvate  (cytosol)
   Genes: WP_045044542.1

Genes: WP_045045034.1, WP_045045824.1, WP_045044542.1

Subsystem: Glyoxylate and dicarboxylate metabolism